Edwardsiella ictaluri S15-424

Carbohydrate-active enzymes of this genome, by CAZy family (locus or protein name [GenBank protein]).
Taxonomy ID: 67780
Lineage: cellular organisms; Bacteria; Pseudomonadati; Pseudomonadota; Gammaproteobacteria; Enterobacterales; Hafniaceae; Edwardsiella
Glycoside Hydrolases (GH) in 32 proteins; GlycosylTransferases (GT) in 31 proteins; Polysaccharide Lyases (PL) in 2 proteins; Carbohydrate Esterases (CE) in 3 proteins; Carbohydrate-Binding Modules (CBM) in 7 proteins

GH2 (1): OSZ53_10235 (UidA) [XJQ11120.1]
GH3 (3): OSZ53_13845 (BglX) [XJQ11719.1]; OSZ53_11115 [XJQ11271.1]; OSZ53_17790 (NagZ) [XJQ12390.1]
GH4 (2): OSZ53_17925 [XJQ12413.1]; OSZ53_10280 [XJQ11128.1]
GH8 (1): OSZ53_08685 (BcsZ) [XJQ13899.1]
GH13 (1): OSZ53_16355 [XJQ14146.1]
GH18+GH18 (1): OSZ53_16210 [XJQ12124.1]
GH20 (1): OSZ53_12715 [XJQ14102.1]
GH23 (6): OSZ53_06660 (MltC) [XJQ13563.1]; OSZ53_03415 [XJQ13004.1]; OSZ53_18085 [XJQ12439.1]; OSZ53_04985 (SltY) [XJQ14021.1]; OSZ53_12475 [XJQ11492.1]; OSZ53_03785 (MltF) [XJQ13067.1]
GH23+CBM50+CBM50 (1): OSZ53_11330 (MltD) [XJQ11296.1]
GH73 (1): OSZ53_01625 (FlgJ) [XJQ12718.1]
GH77 (1): OSZ53_09075 (MalQ) [XJQ10913.1]
GH102 (1): OSZ53_04100 (MltA) [XJQ13124.1]
GH103 (1): OSZ53_13265 (MltB) [XJQ11621.1]
GH105 (1): OSZ53_13165 [XJQ11603.1]
GH108 (3): OSZ53_15725 [XJQ12044.1]; OSZ53_16900 [XJQ12235.1]; OSZ53_15520 [XJQ12013.1]
GH154 (1): OSZ53_13180 [XJQ11606.1]
GH186 (1): OSZ53_02035 [XJQ13987.1]
GHnc (2): OSZ53_18510 [XJQ14191.1]; OSZ53_06360 (fragment) [XJQ13512.1]
GT2 (3): OSZ53_02030 (MdoH) [XJQ12778.1]; OSZ53_01345 (ArnC) [XJQ12671.1]; OSZ53_07635 [XJQ13717.1]
GT4 (5): OSZ53_07600 [XJQ13710.1]; OSZ53_01860 [XJQ12751.1]; OSZ53_01855 [XJQ12750.1]; OSZ53_07620 [XJQ13714.1]; OSZ53_07625 [XJQ13715.1]
GT5 (1): OSZ53_09050 (GlgA) [XJQ13960.1]
GT9 (3): OSZ53_07590 (RfaC) [XJQ13708.1]; OSZ53_07585 (RfaF) [XJQ13707.1]; OSZ53_07615 (RfaQ) [XJQ13713.1]
GT19 (1): OSZ53_03940 (LpxB) [XJQ13092.1]
GT25 (3): OSZ53_14335 [XJQ11805.1]; OSZ53_14355 [XJQ11807.1]; OSZ53_01865 [XJQ12752.1]
GT26 (1): OSZ53_07430 (RffM) [XJQ13678.1]
GT28 (1): OSZ53_04480 (MurG) [XJQ13189.1]
GT30 (1): OSZ53_07630 (WaaA) [XJQ13716.1]
GT35 (2): OSZ53_09080 (MalP) [XJQ10914.1]; OSZ53_09045 (GlgP) [XJQ14064.1]
GT51 (3): OSZ53_04205 (MrcB) [XJQ13140.1]; OSZ53_09270 (MrcA) [XJQ10949.1]; OSZ53_05040 (MtgA) [XJQ13282.1]
GT52 (1): OSZ53_01825 [XJQ12745.1]
GT56 (1): OSZ53_07440 [XJQ13680.1]
GT83 (1): OSZ53_01330 (ArnT) [XJQ12668.1]
GT119 (2): OSZ53_04485 (FtsW) [XJQ14015.1]; OSZ53_12525 (MrdB) [XJQ11502.1]
GT120 (1): OSZ53_07435 (WzyE) [XJQ13679.1]
GT121 (1): OSZ53_07595 [XJQ13709.1]
PL8 (2): OSZ53_10870 [XJQ11225.1]; OSZ53_10875 [XJQ11226.1]
CE9 (2): OSZ53_13160 (NagA) [XJQ11602.1]; OSZ53_12685 (NagA) [XJQ11525.1]
CE11 (1): OSZ53_04450 (LpxC) [XJQ13183.1]
CBM34+GH13 (1): OSZ53_03115 (MalZ) [XJQ12955.1]
CBM48+GH13 (2): OSZ53_09065 (GlgB) [XJQ10911.1]; OSZ53_09060 (GlgX) [XJQ10910.1]
CBM50 (2): OSZ53_00600 (MepM) [XJQ12552.1]; OSZ53_11075 (NlpD) [XJQ14082.1]
CBM50+CBM50 (1): OSZ53_05985 (AmiB) [XJQ14032.1]